Fatty acid biosynthesis in Mucuna pruriens

Class: Lipid metabolism. Proteins placed by automatic annotation (unreviewed entries).

Member: beta-ketoacyl-[acyl-carrier-protein] synthase III (EC 2.3.1.180). Genes: CR513_57809 (A0A371ECL5), KAS3A (CR513_49268, A0A371EZE4)
  malonyl-[ACP] + acetyl-CoA + H(+) = 3-oxobutanoyl-[ACP] + CO2 + CoA [RHEA:12080]
Member: 3-oxoacyl-[acyl-carrier-protein] reductase (EC 1.1.1.100). Genes: CLKR27 (CR513_22906, A0A371GW42)
  a (3R)-hydroxyacyl-[ACP] + NADP(+) = a 3-oxoacyl-[ACP] + NADPH + H(+) [RHEA:17397]
Member: very-long-chain 3-oxoacyl-CoA synthase (EC 2.3.1.199). Genes: KCS11 (CR513_61147, A0A371E3S2), KCS4 (CR513_59096, A0A371E970), CUT1 (CR513_58459, A0A371EAU4), FDH (CR513_51636, A0A371ET95), KCS4 (CR513_28324, A0A371GH61), KCS19 (CR513_26646, A0A371GLE7), KCS2 (CR513_20864, A0A371H1B3), CUT1 (CR513_17944, A0A371H8Q7), KCS12 (CR513_17721, A0A371H8X5), KCS7 (CR513_14786, A0A371HGD7), KCS11 (CR513_12081, A0A371HN43), KCS11 (CR513_04514, A0A371I790)
  a very-long-chain acyl-CoA + malonyl-CoA + H(+) = a very-long-chain 3-oxoacyl-CoA + CO2 + CoA [RHEA:32727]
Member: very-long-chain (3R)-3-hydroxyacyl-CoA dehydratase (EC 4.2.1.134). Genes: PAS2A (CR513_23385, A0A371GUN5), HACD2 (CR513_13563, A0A371HJE3), PAS2A (CR513_09699, A0A371HU76)
  a very-long-chain (3R)-3-hydroxyacyl-CoA = a very-long-chain (2E)-enoyl-CoA + H2O [RHEA:45812]
Other members. Genes: BCCP2 (CR513_61293, A0A371E3C9), BCCP2 (CR513_44948, A0A371FA88)
